Innate Immune System

Organism: Plasmodium falciparum
Source: Reactome R-PFA-168249; GO: innate immune response (GO:0045087)

Inferred computationally, by protein orthology, from the curated human pathway; names of forms and residue numbers follow that pathway's proteins.

Parent pathway: Immune System
Sub-pathways:
- ROS and RNS production in phagocytes
- Neutrophil degranulation
- Antimicrobial peptides
- Cytosolic sensors of pathogen-associated DNA
- Toll-like Receptor Cascades
- C-type lectin receptors (CLRs)
- Fc epsilon receptor (FCERI) signaling

Participating genes (sub-pathways included) (135): 1-CysPxn, ARG, C6KST3, C6KT01, CAM, CDPK1, CDPK2, CDPK3, CDPK4, CHT1, FBPA, FVRT1, GCalpha, HT1, K7NTP5, MAL7P1.162, O96193, PF10_0084, PF3D7_0103800, PF3D7_0106100, PF3D7_0106800, PF3D7_0107700, PF3D7_0107800, PF3D7_0205900, PF3D7_0207300, PF3D7_0207400, PF3D7_0207700, PF3D7_0207800, PF3D7_0207900, PF3D7_0208000, PF3D7_0214000, PF3D7_0306800, PF3D7_0310500, PF3D7_0319000, PF3D7_0319700, PF3D7_0321500, PF3D7_0322000, PF3D7_0322300, PF3D7_0404700, PF3D7_0406100, PF3D7_0415300, PF3D7_0519200, PF3D7_0605600, PF3D7_0617100, PF3D7_0619400, PF3D7_0624000, PF3D7_0626800, PF3D7_0629100, PF3D7_0705800, PF3D7_0707400, PF3D7_0719500, PF3D7_0721900, PF3D7_0806800, PF3D7_0807300, PF3D7_0810600, PF3D7_0815200, PF3D7_0818900, PF3D7_0826100, PF3D7_0902800, PF3D7_0903200, PF3D7_0906400, PF3D7_0912900, PF3D7_0914200, PF3D7_0919500, PF3D7_0919600, PF3D7_0920800, PF3D7_0923200, PF3D7_0925600, PF3D7_0926000, PF3D7_0927500, PF3D7_0934500, PF3D7_0934700, PF3D7_1012500, PF3D7_1013500, PF3D7_1017900, PF3D7_1030500, PF3D7_1037100, PF3D7_1103700, PF3D7_1104900, PF3D7_1110700, PF3D7_1121900, PF3D7_1126100, PF3D7_1129200, PF3D7_1130400, PF3D7_1140100, PF3D7_1144900, PF3D7_1202900, PF3D7_1203200, PF3D7_1219600, PF3D7_1242000, PF3D7_1248500, PF3D7_1250200, PF3D7_1306600, PF3D7_1311400, PF3D7_1311500, PF3D7_1320500, PF3D7_1323200, PF3D7_1329400, PF3D7_1341900, PF3D7_1352600, PF3D7_1354400, PF3D7_1357000, PF3D7_1368100, PF3D7_1402300, PF3D7_1403900, PF3D7_1405200, PF3D7_1428300, PF3D7_1429800, PF3D7_1431900, PF3D7_1439800, PF3D7_1440300, PF3D7_1444300, PF3D7_1445800, PF3D7_1447700, PF3D7_1451100, PF3D7_1455800, PF3D7_1464700, PF3D7_1466300, PMI, Q7KQK7, Q8I0V4, Q8I501, Q8I5C5, Q8I5R9, Q8I6T3, Q8IBI3, Q8IC05, Q8ID43, Q8IID5, Q8IIG6, Q8IL32, Q8ILA4, SERA5, SERA6, vapA